One subsystem of 1433513.3 (emmamglass/ProbioticsAndWomensHealth), a genome-scale metabolic model of Streptococcus gwangjuensis: 7 reactions and 5 genes.
The model file names no subsystems; reactions are grouped by the subsystem or pathway that their identifiers have in BiGG, VMH, KEGG or MetaCyc, so a group may be only a fragment of its pathway.
Identifiers like gma:AciX8_4547 are KEGG genes, often of other species, which seem to stand in for this genome's matching genes.

- Pyridoxol + NADP <=> Pyridoxal + NADPH + H+ in the cytosol. PYRIDOXINE-4-DEHYDROGENASE-RXN (EC 1.1.1.65), encoded by gma:AciX8_4547.
- ATP + Pyridoxal <=> Pyridoxal phosphate + ADP + H+ in the cytosol. Rxnbwi-11.D (EC 2.7.1.35), encoded by sgw:D7D53_01570.
- 4-(Phosphonooxy)-threonine + NAD <=> 2-Amino-3-oxo-4-phosphonooxybutyrate + NADH + H+ in the cytosol. NAD-dependent threonine 4-phosphate dehydrogenase (EC 1.1.1.262), encoded by rhj:HZY79_12550 or del:DelCs14_4721.
- H+ + 2-Amino-3-oxo-4-phosphonooxybutyrate => 3-Amino-2-oxopropyl phosphate + CO2 in the cytosol. rxn05116, encoded by rhj:HZY79_12550 or del:DelCs14_4721.
- ATP + Pyridoxol <=> Pyridoxine phosphate + ADP + H+ in the cytosol. 2.7.1.35 (Plastidal) (EC 2.7.1.-), encoded by sgw:D7D53_01570.
- PM + ATP <=> Pyridoxamine phosphate + ADP + H+ in the cytosol. 2.7.1.35 (Plastidal), encoded by sgw:D7D53_01570.
- H2O + 4-(Phosphonooxy)-threonine => 4-Hydroxy-L-threonine + Phosphate in the cytosol. O-Phospho-4-hydroxy-L-threonine phospho-lyase (adding water) (EC 4.2.3.1), encoded by sgw:D7D53_07940.

Subsystem: Vitamin B6 metabolism